# Protein biosynthesis > organelle machinery > plastidial ribosome biogenesis > large ribosomal subunit proteome > component bL35c

Organism: Chenopodium quinoa
Source: MapMan bin assignment (MapMan store resource 546)

Genes assigned to this bin (2):
- aur62028378-ra
- aur62025373-ra

Identifier: 17.6.2.2.30
Parent bin: Protein biosynthesis > organelle machinery > plastidial ribosome biogenesis > large ribosomal subunit proteome
